ecModel_batch_curated (Yeast-Species-GEMs, ec_Saccharomyces_eubayanus_GEM): Reactions with no subsystem (part 14 of 19)
Organism: Saccharomyces eubayanus
3516 reactions and 650 genes.

reaction | equation | compartment | EC | gene rule | PMID
inositolphosphotransferase (PI (1-16:1, 2-18:1) MIPC-D (C24)) | mannosylinositol phosphorylceramide D (C24) [Golgi] + 1-phosphatidyl-1D-myo-inositol (1-16:1, 2-18:1) [Golgi membrane] -> inositol phosphomannosylinositol phosphoceramide D (C24) [Golgi] + diglyceride (1-16:1, 2-18:1) [Golgi membrane] | several | 2.-.-.- | A0A0L8RN89_SACEU | -
inositolphosphotransferase (PI (1-18:0, 2-18:1) MIPC-D (C24)) | mannosylinositol phosphorylceramide D (C24) [Golgi] + 1-phosphatidyl-1D-myo-inositol (1-18:0, 2-18:1) [Golgi membrane] -> inositol phosphomannosylinositol phosphoceramide D (C24) [Golgi] + diglyceride (1-18:0, 2-18:1) [Golgi membrane] | several | 2.-.-.- | A0A0L8RN89_SACEU | -
inositolphosphotransferase (PI (1-18:1, 2-18:1) MIPC-D (C24)) | mannosylinositol phosphorylceramide D (C24) [Golgi] + 1-phosphatidyl-1D-myo-inositol (1-18:1, 2-18:1) [Golgi membrane] -> inositol phosphomannosylinositol phosphoceramide D (C24) [Golgi] + diglyceride (1-18:1, 2-18:1) [Golgi membrane] | several | 2.-.-.- | A0A0L8RN89_SACEU | -
inositolphosphotransferase (PI (1-16:0, 2-16:1) MIPC-D (C26)) | mannosylinositol phosphorylceramide D (C26) [Golgi] + 1-phosphatidyl-1D-myo-inositol (1-16:0, 2-16:1) [Golgi membrane] -> inositol phosphomannosylinositol phosphoceramide D (C26) [Golgi] + diglyceride (1-16:0, 2-16:1) [Golgi membrane] | several | 2.-.-.- | A0A0L8RN89_SACEU | -
inositol phosphomannosylinositol phosphoceramide D (C26) [Golgi] SLIME rxn | inositol phosphomannosylinositol phosphoceramide D (C26) [Golgi] -> 1.37458 inositol phosphomannosylinositol phosphoceramide backbone [Golgi] + 0.284483 C18:0 chain [cytoplasm] + 0.396698 C26:0 chain [cytoplasm] | several | - | - | -
M(IP)2C transport | inositol phosphomannosylinositol phosphoceramide D (C26) [Golgi] -> inositol phosphomannosylinositol phosphoceramide D (C26) [endoplasmic reticulum] | several | - | - | -
M(IP)2C transport (reversible) | inositol phosphomannosylinositol phosphoceramide D (C26) [endoplasmic reticulum] -> inositol phosphomannosylinositol phosphoceramide D (C26) [Golgi] | several | - | - | -
inositolphosphotransferase (PI (1-16:1, 2-16:1) MIPC-D (C26)) | mannosylinositol phosphorylceramide D (C26) [Golgi] + 1-phosphatidyl-1D-myo-inositol (1-16:1, 2-16:1) [Golgi membrane] -> inositol phosphomannosylinositol phosphoceramide D (C26) [Golgi] + diglyceride (1-16:1, 2-16:1) [Golgi membrane] | several | 2.-.-.- | A0A0L8RN89_SACEU | -
inositolphosphotransferase (PI (1-18:0, 2-16:1) MIPC-D (C26)) | mannosylinositol phosphorylceramide D (C26) [Golgi] + 1-phosphatidyl-1D-myo-inositol (1-18:0, 2-16:1) [Golgi membrane] -> inositol phosphomannosylinositol phosphoceramide D (C26) [Golgi] + diglyceride (1-18:0, 2-16:1) [Golgi membrane] | several | 2.-.-.- | A0A0L8RN89_SACEU | -
inositolphosphotransferase (PI (1-18:1, 2-16:1) MIPC-D (C26)) | mannosylinositol phosphorylceramide D (C26) [Golgi] + 1-phosphatidyl-1D-myo-inositol (1-18:1, 2-16:1) [Golgi membrane] -> inositol phosphomannosylinositol phosphoceramide D (C26) [Golgi] + diglyceride (1-18:1, 2-16:1) [Golgi membrane] | several | 2.-.-.- | A0A0L8RN89_SACEU | -
inositolphosphotransferase (PI (1-16:0, 2-18:1) MIPC-D (C26)) | mannosylinositol phosphorylceramide D (C26) [Golgi] + 1-phosphatidyl-1D-myo-inositol (1-16:0, 2-18:1) [Golgi membrane] -> inositol phosphomannosylinositol phosphoceramide D (C26) [Golgi] + diglyceride (1-16:0, 2-18:1) [Golgi membrane] | several | 2.-.-.- | A0A0L8RN89_SACEU | -
inositolphosphotransferase (PI (1-16:1, 2-18:1) MIPC-D (C26)) | mannosylinositol phosphorylceramide D (C26) [Golgi] + 1-phosphatidyl-1D-myo-inositol (1-16:1, 2-18:1) [Golgi membrane] -> inositol phosphomannosylinositol phosphoceramide D (C26) [Golgi] + diglyceride (1-16:1, 2-18:1) [Golgi membrane] | several | 2.-.-.- | A0A0L8RN89_SACEU | -
inositolphosphotransferase (PI (1-18:0, 2-18:1) MIPC-D (C26)) | mannosylinositol phosphorylceramide D (C26) [Golgi] + 1-phosphatidyl-1D-myo-inositol (1-18:0, 2-18:1) [Golgi membrane] -> inositol phosphomannosylinositol phosphoceramide D (C26) [Golgi] + diglyceride (1-18:0, 2-18:1) [Golgi membrane] | several | 2.-.-.- | A0A0L8RN89_SACEU | -
inositolphosphotransferase (PI (1-18:1, 2-18:1) MIPC-D (C26)) | mannosylinositol phosphorylceramide D (C26) [Golgi] + 1-phosphatidyl-1D-myo-inositol (1-18:1, 2-18:1) [Golgi membrane] -> inositol phosphomannosylinositol phosphoceramide D (C26) [Golgi] + diglyceride (1-18:1, 2-18:1) [Golgi membrane] | several | 2.-.-.- | A0A0L8RN89_SACEU | -
IPC synthase (PI (1-16:0, 2-16:1) ceramide-1 (C24)) | ceramide-1 (C24) [Golgi] + 1-phosphatidyl-1D-myo-inositol (1-16:0, 2-16:1) [Golgi membrane] -> inositol-P-ceramide A (C24) [Golgi] + diglyceride (1-16:0, 2-16:1) [Golgi membrane] | several | 2.-.-.- | A0A0L8RPH3_SACEU and A0A0L8RFW3_SACEU | -
inositol-P-ceramide A (C24) [Golgi] SLIME rxn | inositol-P-ceramide A (C24) [Golgi] -> 0.894264 inositol-P-ceramide backbone [Golgi] + 0.284483 C18:0 chain [cytoplasm] + 0.368644 C24:0 chain [cytoplasm] | several | - | - | -
IPC transport | inositol-P-ceramide A (C24) [Golgi] -> inositol-P-ceramide A (C24) [endoplasmic reticulum] | several | - | - | -
IPC transport (reversible) | inositol-P-ceramide A (C24) [endoplasmic reticulum] -> inositol-P-ceramide A (C24) [Golgi] | several | - | - | -
IPC synthase (PI (1-16:1, 2-16:1) ceramide-1 (C24)) | ceramide-1 (C24) [Golgi] + 1-phosphatidyl-1D-myo-inositol (1-16:1, 2-16:1) [Golgi membrane] -> inositol-P-ceramide A (C24) [Golgi] + diglyceride (1-16:1, 2-16:1) [Golgi membrane] | several | 2.-.-.- | A0A0L8RPH3_SACEU and A0A0L8RFW3_SACEU | -
IPC synthase (PI (1-18:0, 2-16:1) ceramide-1 (C24)) | ceramide-1 (C24) [Golgi] + 1-phosphatidyl-1D-myo-inositol (1-18:0, 2-16:1) [Golgi membrane] -> inositol-P-ceramide A (C24) [Golgi] + diglyceride (1-18:0, 2-16:1) [Golgi membrane] | several | 2.-.-.- | A0A0L8RPH3_SACEU and A0A0L8RFW3_SACEU | -
IPC synthase (PI (1-18:1, 2-16:1) ceramide-1 (C24)) | ceramide-1 (C24) [Golgi] + 1-phosphatidyl-1D-myo-inositol (1-18:1, 2-16:1) [Golgi membrane] -> inositol-P-ceramide A (C24) [Golgi] + diglyceride (1-18:1, 2-16:1) [Golgi membrane] | several | 2.-.-.- | A0A0L8RPH3_SACEU and A0A0L8RFW3_SACEU | -
IPC synthase (PI (1-16:0, 2-18:1) ceramide-1 (C24)) | ceramide-1 (C24) [Golgi] + 1-phosphatidyl-1D-myo-inositol (1-16:0, 2-18:1) [Golgi membrane] -> inositol-P-ceramide A (C24) [Golgi] + diglyceride (1-16:0, 2-18:1) [Golgi membrane] | several | 2.-.-.- | A0A0L8RPH3_SACEU and A0A0L8RFW3_SACEU | -
IPC synthase (PI (1-16:1, 2-18:1) ceramide-1 (C24)) | ceramide-1 (C24) [Golgi] + 1-phosphatidyl-1D-myo-inositol (1-16:1, 2-18:1) [Golgi membrane] -> inositol-P-ceramide A (C24) [Golgi] + diglyceride (1-16:1, 2-18:1) [Golgi membrane] | several | 2.-.-.- | A0A0L8RPH3_SACEU and A0A0L8RFW3_SACEU | -
IPC synthase (PI (1-18:0, 2-18:1) ceramide-1 (C24)) | ceramide-1 (C24) [Golgi] + 1-phosphatidyl-1D-myo-inositol (1-18:0, 2-18:1) [Golgi membrane] -> inositol-P-ceramide A (C24) [Golgi] + diglyceride (1-18:0, 2-18:1) [Golgi membrane] | several | 2.-.-.- | A0A0L8RPH3_SACEU and A0A0L8RFW3_SACEU | -
IPC synthase (PI (1-18:1, 2-18:1) ceramide-1 (C24)) | ceramide-1 (C24) [Golgi] + 1-phosphatidyl-1D-myo-inositol (1-18:1, 2-18:1) [Golgi membrane] -> inositol-P-ceramide A (C24) [Golgi] + diglyceride (1-18:1, 2-18:1) [Golgi membrane] | several | 2.-.-.- | A0A0L8RPH3_SACEU and A0A0L8RFW3_SACEU | -
IPC synthase (PI (1-16:0, 2-16:1) ceramide-1 (C26)) | ceramide-1 (C26) [Golgi] + 1-phosphatidyl-1D-myo-inositol (1-16:0, 2-16:1) [Golgi membrane] -> inositol-P-ceramide A (C26) [Golgi] + diglyceride (1-16:0, 2-16:1) [Golgi membrane] | several | 2.-.-.- | A0A0L8RPH3_SACEU and A0A0L8RFW3_SACEU | -
inositol-P-ceramide A (C26) [Golgi] SLIME rxn | inositol-P-ceramide A (C26) [Golgi] -> 0.922318 inositol-P-ceramide backbone [Golgi] + 0.284483 C18:0 chain [cytoplasm] + 0.396698 C26:0 chain [cytoplasm] | several | - | - | -
IPC transport | inositol-P-ceramide A (C26) [Golgi] -> inositol-P-ceramide A (C26) [endoplasmic reticulum] | several | - | - | -
IPC transport (reversible) | inositol-P-ceramide A (C26) [endoplasmic reticulum] -> inositol-P-ceramide A (C26) [Golgi] | several | - | - | -
IPC synthase (PI (1-16:1, 2-16:1) ceramide-1 (C26)) | ceramide-1 (C26) [Golgi] + 1-phosphatidyl-1D-myo-inositol (1-16:1, 2-16:1) [Golgi membrane] -> inositol-P-ceramide A (C26) [Golgi] + diglyceride (1-16:1, 2-16:1) [Golgi membrane] | several | 2.-.-.- | A0A0L8RPH3_SACEU and A0A0L8RFW3_SACEU | -
IPC synthase (PI (1-18:0, 2-16:1) ceramide-1 (C26)) | ceramide-1 (C26) [Golgi] + 1-phosphatidyl-1D-myo-inositol (1-18:0, 2-16:1) [Golgi membrane] -> inositol-P-ceramide A (C26) [Golgi] + diglyceride (1-18:0, 2-16:1) [Golgi membrane] | several | 2.-.-.- | A0A0L8RPH3_SACEU and A0A0L8RFW3_SACEU | -
IPC synthase (PI (1-18:1, 2-16:1) ceramide-1 (C26)) | ceramide-1 (C26) [Golgi] + 1-phosphatidyl-1D-myo-inositol (1-18:1, 2-16:1) [Golgi membrane] -> inositol-P-ceramide A (C26) [Golgi] + diglyceride (1-18:1, 2-16:1) [Golgi membrane] | several | 2.-.-.- | A0A0L8RPH3_SACEU and A0A0L8RFW3_SACEU | -
IPC synthase (PI (1-16:0, 2-18:1) ceramide-1 (C26)) | ceramide-1 (C26) [Golgi] + 1-phosphatidyl-1D-myo-inositol (1-16:0, 2-18:1) [Golgi membrane] -> inositol-P-ceramide A (C26) [Golgi] + diglyceride (1-16:0, 2-18:1) [Golgi membrane] | several | 2.-.-.- | A0A0L8RPH3_SACEU and A0A0L8RFW3_SACEU | -
IPC synthase (PI (1-16:1, 2-18:1) ceramide-1 (C26)) | ceramide-1 (C26) [Golgi] + 1-phosphatidyl-1D-myo-inositol (1-16:1, 2-18:1) [Golgi membrane] -> inositol-P-ceramide A (C26) [Golgi] + diglyceride (1-16:1, 2-18:1) [Golgi membrane] | several | 2.-.-.- | A0A0L8RPH3_SACEU and A0A0L8RFW3_SACEU | -
IPC synthase (PI (1-18:0, 2-18:1) ceramide-1 (C26)) | ceramide-1 (C26) [Golgi] + 1-phosphatidyl-1D-myo-inositol (1-18:0, 2-18:1) [Golgi membrane] -> inositol-P-ceramide A (C26) [Golgi] + diglyceride (1-18:0, 2-18:1) [Golgi membrane] | several | 2.-.-.- | A0A0L8RPH3_SACEU and A0A0L8RFW3_SACEU | -
IPC synthase (PI (1-18:1, 2-18:1) ceramide-1 (C26)) | ceramide-1 (C26) [Golgi] + 1-phosphatidyl-1D-myo-inositol (1-18:1, 2-18:1) [Golgi membrane] -> inositol-P-ceramide A (C26) [Golgi] + diglyceride (1-18:1, 2-18:1) [Golgi membrane] | several | 2.-.-.- | A0A0L8RPH3_SACEU and A0A0L8RFW3_SACEU | -
IPC synthase (PI (1-16:0, 2-16:1) ceramide-2 (C24)) | ceramide-2 (C24) [Golgi] + 1-phosphatidyl-1D-myo-inositol (1-16:0, 2-16:1) [Golgi membrane] -> inositol-P-ceramide B (C24) [Golgi] + diglyceride (1-16:0, 2-16:1) [Golgi membrane] | several | 2.-.-.- | A0A0L8RPH3_SACEU and A0A0L8RFW3_SACEU | -
inositol-P-ceramide B (C24) [Golgi] SLIME rxn | inositol-P-ceramide B (C24) [Golgi] -> 0.910264 inositol-P-ceramide backbone [Golgi] + 0.284483 C18:0 chain [cytoplasm] + 0.368644 C24:0 chain [cytoplasm] | several | - | - | -
IPC transport | inositol-P-ceramide B (C24) [Golgi] -> inositol-P-ceramide B (C24) [endoplasmic reticulum] | several | - | - | -
IPC transport (reversible) | inositol-P-ceramide B (C24) [endoplasmic reticulum] -> inositol-P-ceramide B (C24) [Golgi] | several | - | - | -
IPC synthase (PI (1-16:1, 2-16:1) ceramide-2 (C24)) | ceramide-2 (C24) [Golgi] + 1-phosphatidyl-1D-myo-inositol (1-16:1, 2-16:1) [Golgi membrane] -> inositol-P-ceramide B (C24) [Golgi] + diglyceride (1-16:1, 2-16:1) [Golgi membrane] | several | 2.-.-.- | A0A0L8RPH3_SACEU and A0A0L8RFW3_SACEU | -
IPC synthase (PI (1-18:0, 2-16:1) ceramide-2 (C24)) | ceramide-2 (C24) [Golgi] + 1-phosphatidyl-1D-myo-inositol (1-18:0, 2-16:1) [Golgi membrane] -> inositol-P-ceramide B (C24) [Golgi] + diglyceride (1-18:0, 2-16:1) [Golgi membrane] | several | 2.-.-.- | A0A0L8RPH3_SACEU and A0A0L8RFW3_SACEU | -
IPC synthase (PI (1-18:1, 2-16:1) ceramide-2 (C24)) | ceramide-2 (C24) [Golgi] + 1-phosphatidyl-1D-myo-inositol (1-18:1, 2-16:1) [Golgi membrane] -> inositol-P-ceramide B (C24) [Golgi] + diglyceride (1-18:1, 2-16:1) [Golgi membrane] | several | 2.-.-.- | A0A0L8RPH3_SACEU and A0A0L8RFW3_SACEU | -
IPC synthase (PI (1-16:0, 2-18:1) ceramide-2 (C24)) | ceramide-2 (C24) [Golgi] + 1-phosphatidyl-1D-myo-inositol (1-16:0, 2-18:1) [Golgi membrane] -> inositol-P-ceramide B (C24) [Golgi] + diglyceride (1-16:0, 2-18:1) [Golgi membrane] | several | 2.-.-.- | A0A0L8RPH3_SACEU and A0A0L8RFW3_SACEU | -
IPC synthase (PI (1-16:1, 2-18:1) ceramide-2 (C24)) | ceramide-2 (C24) [Golgi] + 1-phosphatidyl-1D-myo-inositol (1-16:1, 2-18:1) [Golgi membrane] -> inositol-P-ceramide B (C24) [Golgi] + diglyceride (1-16:1, 2-18:1) [Golgi membrane] | several | 2.-.-.- | A0A0L8RPH3_SACEU and A0A0L8RFW3_SACEU | -
IPC synthase (PI (1-18:0, 2-18:1) ceramide-2 (C24)) | ceramide-2 (C24) [Golgi] + 1-phosphatidyl-1D-myo-inositol (1-18:0, 2-18:1) [Golgi membrane] -> inositol-P-ceramide B (C24) [Golgi] + diglyceride (1-18:0, 2-18:1) [Golgi membrane] | several | 2.-.-.- | A0A0L8RPH3_SACEU and A0A0L8RFW3_SACEU | -
IPC synthase (PI (1-18:1, 2-18:1) ceramide-2 (C24)) | ceramide-2 (C24) [Golgi] + 1-phosphatidyl-1D-myo-inositol (1-18:1, 2-18:1) [Golgi membrane] -> inositol-P-ceramide B (C24) [Golgi] + diglyceride (1-18:1, 2-18:1) [Golgi membrane] | several | 2.-.-.- | A0A0L8RPH3_SACEU and A0A0L8RFW3_SACEU | -
IPC synthase (PI (1-16:0, 2-16:1) ceramide-2 (C26)) | ceramide-2 (C26) [Golgi] + 1-phosphatidyl-1D-myo-inositol (1-16:0, 2-16:1) [Golgi membrane] -> inositol-P-ceramide B (C26) [Golgi] + diglyceride (1-16:0, 2-16:1) [Golgi membrane] | several | 2.-.-.- | A0A0L8RPH3_SACEU and A0A0L8RFW3_SACEU | -
inositol-P-ceramide B (C26) [Golgi] SLIME rxn | inositol-P-ceramide B (C26) [Golgi] -> 0.938317 inositol-P-ceramide backbone [Golgi] + 0.284483 C18:0 chain [cytoplasm] + 0.396698 C26:0 chain [cytoplasm] | several | - | - | -
IPC transport | inositol-P-ceramide B (C26) [Golgi] -> inositol-P-ceramide B (C26) [endoplasmic reticulum] | several | - | - | -
IPC transport (reversible) | inositol-P-ceramide B (C26) [endoplasmic reticulum] -> inositol-P-ceramide B (C26) [Golgi] | several | - | - | -
IPC synthase (PI (1-16:1, 2-16:1) ceramide-2 (C26)) | ceramide-2 (C26) [Golgi] + 1-phosphatidyl-1D-myo-inositol (1-16:1, 2-16:1) [Golgi membrane] -> inositol-P-ceramide B (C26) [Golgi] + diglyceride (1-16:1, 2-16:1) [Golgi membrane] | several | 2.-.-.- | A0A0L8RPH3_SACEU and A0A0L8RFW3_SACEU | -
IPC synthase (PI (1-18:0, 2-16:1) ceramide-2 (C26)) | ceramide-2 (C26) [Golgi] + 1-phosphatidyl-1D-myo-inositol (1-18:0, 2-16:1) [Golgi membrane] -> inositol-P-ceramide B (C26) [Golgi] + diglyceride (1-18:0, 2-16:1) [Golgi membrane] | several | 2.-.-.- | A0A0L8RPH3_SACEU and A0A0L8RFW3_SACEU | -
IPC synthase (PI (1-18:1, 2-16:1) ceramide-2 (C26)) | ceramide-2 (C26) [Golgi] + 1-phosphatidyl-1D-myo-inositol (1-18:1, 2-16:1) [Golgi membrane] -> inositol-P-ceramide B (C26) [Golgi] + diglyceride (1-18:1, 2-16:1) [Golgi membrane] | several | 2.-.-.- | A0A0L8RPH3_SACEU and A0A0L8RFW3_SACEU | -
IPC synthase (PI (1-16:0, 2-18:1) ceramide-2 (C26)) | ceramide-2 (C26) [Golgi] + 1-phosphatidyl-1D-myo-inositol (1-16:0, 2-18:1) [Golgi membrane] -> inositol-P-ceramide B (C26) [Golgi] + diglyceride (1-16:0, 2-18:1) [Golgi membrane] | several | 2.-.-.- | A0A0L8RPH3_SACEU and A0A0L8RFW3_SACEU | -
IPC synthase (PI (1-16:1, 2-18:1) ceramide-2 (C26)) | ceramide-2 (C26) [Golgi] + 1-phosphatidyl-1D-myo-inositol (1-16:1, 2-18:1) [Golgi membrane] -> inositol-P-ceramide B (C26) [Golgi] + diglyceride (1-16:1, 2-18:1) [Golgi membrane] | several | 2.-.-.- | A0A0L8RPH3_SACEU and A0A0L8RFW3_SACEU | -
IPC synthase (PI (1-18:0, 2-18:1) ceramide-2 (C26)) | ceramide-2 (C26) [Golgi] + 1-phosphatidyl-1D-myo-inositol (1-18:0, 2-18:1) [Golgi membrane] -> inositol-P-ceramide B (C26) [Golgi] + diglyceride (1-18:0, 2-18:1) [Golgi membrane] | several | 2.-.-.- | A0A0L8RPH3_SACEU and A0A0L8RFW3_SACEU | -
IPC synthase (PI (1-18:1, 2-18:1) ceramide-2 (C26)) | ceramide-2 (C26) [Golgi] + 1-phosphatidyl-1D-myo-inositol (1-18:1, 2-18:1) [Golgi membrane] -> inositol-P-ceramide B (C26) [Golgi] + diglyceride (1-18:1, 2-18:1) [Golgi membrane] | several | 2.-.-.- | A0A0L8RPH3_SACEU and A0A0L8RFW3_SACEU | -
mannosylinositol phosphorylceramide B' (C24) [Golgi] SLIME rxn | mannosylinositol phosphorylceramide B' (C24) [Golgi] -> 1.07241 mannosylinositol phosphorylceramide backbone [Golgi] + 0.284483 C18:0 chain [cytoplasm] + 0.368644 C24:0 chain [cytoplasm] | several | - | - | -
mannosylinositol phosphorylceramide transport | mannosylinositol phosphorylceramide backbone [Golgi] -> mannosylinositol phosphorylceramide backbone [cytoplasm] | several | - | - | -
mannosylinositol phosphorylceramide B' (C26) [Golgi] SLIME rxn | mannosylinositol phosphorylceramide B' (C26) [Golgi] -> 1.10046 mannosylinositol phosphorylceramide backbone [Golgi] + 0.284483 C18:0 chain [cytoplasm] + 0.396698 C26:0 chain [cytoplasm] | several | - | - | -
mannosylinositol phosphorylceramide C (C24) [Golgi] SLIME rxn | mannosylinositol phosphorylceramide C (C24) [Golgi] -> 1.08841 mannosylinositol phosphorylceramide backbone [Golgi] + 0.284483 C18:0 chain [cytoplasm] + 0.368644 C24:0 chain [cytoplasm] | several | - | - | -
mannosylinositol phosphorylceramide C (C26) [Golgi] SLIME rxn | mannosylinositol phosphorylceramide C (C26) [Golgi] -> 1.11646 mannosylinositol phosphorylceramide backbone [Golgi] + 0.284483 C18:0 chain [cytoplasm] + 0.396698 C26:0 chain [cytoplasm] | several | - | - | -
mannosylinositol phosphorylceramide A (C24) [Golgi] SLIME rxn | mannosylinositol phosphorylceramide A (C24) [Golgi] -> 1.05641 mannosylinositol phosphorylceramide backbone [Golgi] + 0.284483 C18:0 chain [cytoplasm] + 0.368644 C24:0 chain [cytoplasm] | several | - | - | -
mannosylinositol phosphorylceramide A (C26) [Golgi] SLIME rxn | mannosylinositol phosphorylceramide A (C26) [Golgi] -> 1.08446 mannosylinositol phosphorylceramide backbone [Golgi] + 0.284483 C18:0 chain [cytoplasm] + 0.396698 C26:0 chain [cytoplasm] | several | - | - | -
mannosylinositol phosphorylceramide B (C24) [Golgi] SLIME rxn | mannosylinositol phosphorylceramide B (C24) [Golgi] -> 1.07241 mannosylinositol phosphorylceramide backbone [Golgi] + 0.284483 C18:0 chain [cytoplasm] + 0.368644 C24:0 chain [cytoplasm] | several | - | - | -
mannosylinositol phosphorylceramide B (C26) [Golgi] SLIME rxn | mannosylinositol phosphorylceramide B (C26) [Golgi] -> 1.10046 mannosylinositol phosphorylceramide backbone [Golgi] + 0.284483 C18:0 chain [cytoplasm] + 0.396698 C26:0 chain [cytoplasm] | several | - | - | -
mannosylinositol phosphorylceramide D (C24) [Golgi] SLIME rxn | mannosylinositol phosphorylceramide D (C24) [Golgi] -> 1.1044 mannosylinositol phosphorylceramide backbone [Golgi] + 0.284483 C18:0 chain [cytoplasm] + 0.368644 C24:0 chain [cytoplasm] | several | - | - | -
mannosylinositol phosphorylceramide D (C26) [Golgi] SLIME rxn | mannosylinositol phosphorylceramide D (C26) [Golgi] -> 1.13246 mannosylinositol phosphorylceramide backbone [Golgi] + 0.284483 C18:0 chain [cytoplasm] + 0.396698 C26:0 chain [cytoplasm] | several | - | - | -
1-phosphatidyl-1D-myo-inositol (1-16:0, 2-16:1) [cytoplasm] SLIME rxn | 1-phosphatidyl-1D-myo-inositol (1-16:0, 2-16:1) -> 0.809028 1-phosphatidyl-1D-myo-inositol backbone + 0.256429 C16:0 chain + 0.254413 C16:1 chain | cytoplasm | - | - | -
1-phosphatidyl-1D-myo-inositol (1-16:1, 2-16:1) [cytoplasm] SLIME rxn | 1-phosphatidyl-1D-myo-inositol (1-16:1, 2-16:1) -> 0.807012 1-phosphatidyl-1D-myo-inositol backbone + 0.508826 C16:1 chain | cytoplasm | - | - | -
1-phosphatidyl-1D-myo-inositol (1-18:0, 2-16:1) [cytoplasm] SLIME rxn | 1-phosphatidyl-1D-myo-inositol (1-18:0, 2-16:1) -> 0.837082 1-phosphatidyl-1D-myo-inositol backbone + 0.254413 C16:1 chain + 0.284483 C18:0 chain | cytoplasm | - | - | -
1-phosphatidyl-1D-myo-inositol (1-18:1, 2-16:1) [cytoplasm] SLIME rxn | 1-phosphatidyl-1D-myo-inositol (1-18:1, 2-16:1) -> 0.835066 1-phosphatidyl-1D-myo-inositol backbone + 0.254413 C16:1 chain + 0.282467 C18:1 chain | cytoplasm | - | - | -
1-phosphatidyl-1D-myo-inositol (1-16:0, 2-18:1) [cytoplasm] SLIME rxn | 1-phosphatidyl-1D-myo-inositol (1-16:0, 2-18:1) -> 0.837082 1-phosphatidyl-1D-myo-inositol backbone + 0.256429 C16:0 chain + 0.282467 C18:1 chain | cytoplasm | - | - | -
1-phosphatidyl-1D-myo-inositol (1-16:1, 2-18:1) [cytoplasm] SLIME rxn | 1-phosphatidyl-1D-myo-inositol (1-16:1, 2-18:1) -> 0.835066 1-phosphatidyl-1D-myo-inositol backbone + 0.254413 C16:1 chain + 0.282467 C18:1 chain | cytoplasm | - | - | -
1-phosphatidyl-1D-myo-inositol (1-18:0, 2-18:1) [cytoplasm] SLIME rxn | 1-phosphatidyl-1D-myo-inositol (1-18:0, 2-18:1) -> 0.865136 1-phosphatidyl-1D-myo-inositol backbone + 0.284483 C18:0 chain + 0.282467 C18:1 chain | cytoplasm | - | - | -
1-phosphatidyl-1D-myo-inositol (1-18:1, 2-18:1) [cytoplasm] SLIME rxn | 1-phosphatidyl-1D-myo-inositol (1-18:1, 2-18:1) -> 0.86312 1-phosphatidyl-1D-myo-inositol backbone + 0.564934 C18:1 chain | cytoplasm | - | - | -
ergosteryl palmitoleate [endoplasmic reticulum membrane] SLIME rxn | ergosteryl palmitoleate [endoplasmic reticulum membrane] -> 0.633054 ergosterol ester backbone [endoplasmic reticulum membrane] + 0.254413 C16:1 chain [cytoplasm] | several | - | - | -
ergosterol ester transport, ER membrane-cytoplasm | ergosterol ester backbone [endoplasmic reticulum membrane] -> ergosterol ester backbone [cytoplasm] | several | - | - | -
ergosterol ester transport, ER membrane-cytoplasm (reversible) | ergosterol ester backbone [cytoplasm] -> ergosterol ester backbone [endoplasmic reticulum membrane] | several | - | - | -
ergosteryl oleate [endoplasmic reticulum membrane] SLIME rxn | ergosteryl oleate [endoplasmic reticulum membrane] -> 0.661108 ergosterol ester backbone [endoplasmic reticulum membrane] + 0.282467 C18:1 chain [cytoplasm] | several | - | - | -
palmitate [cytoplasm] SLIME rxn | palmitate -> 0.255421 fatty acid backbone + 0.256429 C16:0 chain | cytoplasm | - | - | -
phosphatidylcholine (1-16:0, 2-16:1) [endoplasmic reticulum membrane] SLIME rxn | phosphatidylcholine (1-16:0, 2-16:1) [endoplasmic reticulum membrane] -> 0.732035 phosphatidylcholine backbone [endoplasmic reticulum membrane] + 0.256429 C16:0 chain [cytoplasm] + 0.254413 C16:1 chain [cytoplasm] | several | - | - | -
phosphatidylcholine transport, ER membrane-cytoplasm | phosphatidylcholine backbone [endoplasmic reticulum membrane] -> phosphatidylcholine backbone [cytoplasm] | several | - | - | -
phosphatidylcholine transport, ER membrane-cytoplasm (reversible) | phosphatidylcholine backbone [cytoplasm] -> phosphatidylcholine backbone [endoplasmic reticulum membrane] | several | - | - | -
phosphatidylcholine (1-16:1, 2-16:1) [endoplasmic reticulum membrane] SLIME rxn | phosphatidylcholine (1-16:1, 2-16:1) [endoplasmic reticulum membrane] -> 0.730019 phosphatidylcholine backbone [endoplasmic reticulum membrane] + 0.508826 C16:1 chain [cytoplasm] | several | - | - | -
phosphatidylcholine (1-18:0, 2-16:1) [endoplasmic reticulum membrane] SLIME rxn | phosphatidylcholine (1-18:0, 2-16:1) [endoplasmic reticulum membrane] -> 0.744089 phosphatidylcholine backbone [endoplasmic reticulum membrane] + 0.254413 C16:1 chain [cytoplasm] + 0.284483 C18:0 chain [cytoplasm] | several | - | - | -
phosphatidylcholine (1-18:1, 2-16:1) [endoplasmic reticulum membrane] SLIME rxn | phosphatidylcholine (1-18:1, 2-16:1) [endoplasmic reticulum membrane] -> 0.742074 phosphatidylcholine backbone [endoplasmic reticulum membrane] + 0.254413 C16:1 chain [cytoplasm] + 0.282467 C18:1 chain [cytoplasm] | several | - | - | -
phosphatidylcholine (1-16:0, 2-18:1) [endoplasmic reticulum membrane] SLIME rxn | phosphatidylcholine (1-16:0, 2-18:1) [endoplasmic reticulum membrane] -> 0.760089 phosphatidylcholine backbone [endoplasmic reticulum membrane] + 0.256429 C16:0 chain [cytoplasm] + 0.282467 C18:1 chain [cytoplasm] | several | - | - | -
phosphatidylcholine (1-16:1, 2-18:1) [endoplasmic reticulum membrane] SLIME rxn | phosphatidylcholine (1-16:1, 2-18:1) [endoplasmic reticulum membrane] -> 0.758073 phosphatidylcholine backbone [endoplasmic reticulum membrane] + 0.254413 C16:1 chain [cytoplasm] + 0.282467 C18:1 chain [cytoplasm] | several | - | - | -
phosphatidylcholine (1-18:0, 2-18:1) [endoplasmic reticulum membrane] SLIME rxn | phosphatidylcholine (1-18:0, 2-18:1) [endoplasmic reticulum membrane] -> 0.772143 phosphatidylcholine backbone [endoplasmic reticulum membrane] + 0.284483 C18:0 chain [cytoplasm] + 0.282467 C18:1 chain [cytoplasm] | several | - | - | -
phosphatidylcholine (1-18:1, 2-18:1) [endoplasmic reticulum membrane] SLIME rxn | phosphatidylcholine (1-18:1, 2-18:1) [endoplasmic reticulum membrane] -> 0.770127 phosphatidylcholine backbone [endoplasmic reticulum membrane] + 0.564934 C18:1 chain [cytoplasm] | several | - | - | -
triglyceride (1-16:0, 2-16:1, 3-16:0) [endoplasmic reticulum membrane] SLIME rxn | triglyceride (1-16:0, 2-16:1, 3-16:0) [endoplasmic reticulum membrane] -> 0.80532 triglyceride backbone [endoplasmic reticulum membrane] + 0.512858 C16:0 chain [cytoplasm] + 0.254413 C16:1 chain [cytoplasm] | several | - | - | -
triglyceride transport, ER membrane-cytoplasm | triglyceride backbone [endoplasmic reticulum membrane] -> triglyceride backbone [cytoplasm] | several | - | - | -
triglyceride transport, ER membrane-cytoplasm (reversible) | triglyceride backbone [cytoplasm] -> triglyceride backbone [endoplasmic reticulum membrane] | several | - | - | -
triglyceride (1-16:0, 2-18:1, 3-16:0) [endoplasmic reticulum membrane] SLIME rxn | triglyceride (1-16:0, 2-18:1, 3-16:0) [endoplasmic reticulum membrane] -> 0.833373 triglyceride backbone [endoplasmic reticulum membrane] + 0.512858 C16:0 chain [cytoplasm] + 0.282467 C18:1 chain [cytoplasm] | several | - | - | -
triglyceride (1-16:1, 2-16:1, 3-16:0) [endoplasmic reticulum membrane] SLIME rxn | triglyceride (1-16:1, 2-16:1, 3-16:0) [endoplasmic reticulum membrane] -> 0.803304 triglyceride backbone [endoplasmic reticulum membrane] + 0.256429 C16:0 chain [cytoplasm] + 0.508826 C16:1 chain [cytoplasm] | several | - | - | -
triglyceride (1-16:1, 2-18:1, 3-16:0) [endoplasmic reticulum membrane] SLIME rxn | triglyceride (1-16:1, 2-18:1, 3-16:0) [endoplasmic reticulum membrane] -> 0.831358 triglyceride backbone [endoplasmic reticulum membrane] + 0.256429 C16:0 chain [cytoplasm] + 0.254413 C16:1 chain [cytoplasm] + 0.282467 C18:1 chain [cytoplasm] | several | - | - | -
triglyceride (1-18:0, 2-16:1, 3-16:0) [endoplasmic reticulum membrane] SLIME rxn | triglyceride (1-18:0, 2-16:1, 3-16:0) [endoplasmic reticulum membrane] -> 0.833373 triglyceride backbone [endoplasmic reticulum membrane] + 0.256429 C16:0 chain [cytoplasm] + 0.254413 C16:1 chain [cytoplasm] + 0.284483 C18:0 chain [cytoplasm] | several | - | - | -
triglyceride (1-18:0, 2-18:1, 3-16:0) [endoplasmic reticulum membrane] SLIME rxn | triglyceride (1-18:0, 2-18:1, 3-16:0) [endoplasmic reticulum membrane] -> 0.861427 triglyceride backbone [endoplasmic reticulum membrane] + 0.256429 C16:0 chain [cytoplasm] + 0.284483 C18:0 chain [cytoplasm] + 0.282467 C18:1 chain [cytoplasm] | several | - | - | -
triglyceride (1-18:1, 2-16:1, 3-16:0) [endoplasmic reticulum membrane] SLIME rxn | triglyceride (1-18:1, 2-16:1, 3-16:0) [endoplasmic reticulum membrane] -> 0.831358 triglyceride backbone [endoplasmic reticulum membrane] + 0.256429 C16:0 chain [cytoplasm] + 0.254413 C16:1 chain [cytoplasm] + 0.282467 C18:1 chain [cytoplasm] | several | - | - | -
triglyceride (1-18:1, 2-18:1, 3-16:0) [endoplasmic reticulum membrane] SLIME rxn | triglyceride (1-18:1, 2-18:1, 3-16:0) [endoplasmic reticulum membrane] -> 0.859411 triglyceride backbone [endoplasmic reticulum membrane] + 0.256429 C16:0 chain [cytoplasm] + 0.564934 C18:1 chain [cytoplasm] | several | - | - | -
triglyceride (1-16:0, 2-16:1, 3-16:1) [endoplasmic reticulum membrane] SLIME rxn | triglyceride (1-16:0, 2-16:1, 3-16:1) [endoplasmic reticulum membrane] -> 0.803304 triglyceride backbone [endoplasmic reticulum membrane] + 0.256429 C16:0 chain [cytoplasm] + 0.508826 C16:1 chain [cytoplasm] | several | - | - | -
triglyceride (1-16:0, 2-18:1, 3-16:1) [endoplasmic reticulum membrane] SLIME rxn | triglyceride (1-16:0, 2-18:1, 3-16:1) [endoplasmic reticulum membrane] -> 0.831358 triglyceride backbone [endoplasmic reticulum membrane] + 0.256429 C16:0 chain [cytoplasm] + 0.254413 C16:1 chain [cytoplasm] + 0.282467 C18:1 chain [cytoplasm] | several | - | - | -
triglyceride (1-16:1, 2-16:1, 3-16:1) [endoplasmic reticulum membrane] SLIME rxn | triglyceride (1-16:1, 2-16:1, 3-16:1) [endoplasmic reticulum membrane] -> 0.801288 triglyceride backbone [endoplasmic reticulum membrane] + 0.763239 C16:1 chain [cytoplasm] | several | - | - | -
triglyceride (1-16:1, 2-18:1, 3-16:1) [endoplasmic reticulum membrane] SLIME rxn | triglyceride (1-16:1, 2-18:1, 3-16:1) [endoplasmic reticulum membrane] -> 0.829342 triglyceride backbone [endoplasmic reticulum membrane] + 0.508826 C16:1 chain [cytoplasm] + 0.282467 C18:1 chain [cytoplasm] | several | - | - | -
triglyceride (1-18:0, 2-16:1, 3-16:1) [endoplasmic reticulum membrane] SLIME rxn | triglyceride (1-18:0, 2-16:1, 3-16:1) [endoplasmic reticulum membrane] -> 0.831358 triglyceride backbone [endoplasmic reticulum membrane] + 0.508826 C16:1 chain [cytoplasm] + 0.284483 C18:0 chain [cytoplasm] | several | - | - | -
triglyceride (1-18:0, 2-18:1, 3-16:1) [endoplasmic reticulum membrane] SLIME rxn | triglyceride (1-18:0, 2-18:1, 3-16:1) [endoplasmic reticulum membrane] -> 0.859411 triglyceride backbone [endoplasmic reticulum membrane] + 0.254413 C16:1 chain [cytoplasm] + 0.284483 C18:0 chain [cytoplasm] + 0.282467 C18:1 chain [cytoplasm] | several | - | - | -
triglyceride (1-18:1, 2-16:1, 3-16:1) [endoplasmic reticulum membrane] SLIME rxn | triglyceride (1-18:1, 2-16:1, 3-16:1) [endoplasmic reticulum membrane] -> 0.829342 triglyceride backbone [endoplasmic reticulum membrane] + 0.508826 C16:1 chain [cytoplasm] + 0.282467 C18:1 chain [cytoplasm] | several | - | - | -
triglyceride (1-18:1, 2-18:1, 3-16:1) [endoplasmic reticulum membrane] SLIME rxn | triglyceride (1-18:1, 2-18:1, 3-16:1) [endoplasmic reticulum membrane] -> 0.857395 triglyceride backbone [endoplasmic reticulum membrane] + 0.254413 C16:1 chain [cytoplasm] + 0.564934 C18:1 chain [cytoplasm] | several | - | - | -
triglyceride (1-16:0, 2-16:1, 3-18:0) [endoplasmic reticulum membrane] SLIME rxn | triglyceride (1-16:0, 2-16:1, 3-18:0) [endoplasmic reticulum membrane] -> 0.833373 triglyceride backbone [endoplasmic reticulum membrane] + 0.256429 C16:0 chain [cytoplasm] + 0.254413 C16:1 chain [cytoplasm] + 0.284483 C18:0 chain [cytoplasm] | several | - | - | -
triglyceride (1-16:0, 2-18:1, 3-18:0) [endoplasmic reticulum membrane] SLIME rxn | triglyceride (1-16:0, 2-18:1, 3-18:0) [endoplasmic reticulum membrane] -> 0.861427 triglyceride backbone [endoplasmic reticulum membrane] + 0.256429 C16:0 chain [cytoplasm] + 0.284483 C18:0 chain [cytoplasm] + 0.282467 C18:1 chain [cytoplasm] | several | - | - | -
triglyceride (1-16:1, 2-16:1, 3-18:0) [endoplasmic reticulum membrane] SLIME rxn | triglyceride (1-16:1, 2-16:1, 3-18:0) [endoplasmic reticulum membrane] -> 0.831358 triglyceride backbone [endoplasmic reticulum membrane] + 0.508826 C16:1 chain [cytoplasm] + 0.284483 C18:0 chain [cytoplasm] | several | - | - | -
triglyceride (1-16:1, 2-18:1, 3-18:0) [endoplasmic reticulum membrane] SLIME rxn | triglyceride (1-16:1, 2-18:1, 3-18:0) [endoplasmic reticulum membrane] -> 0.859411 triglyceride backbone [endoplasmic reticulum membrane] + 0.254413 C16:1 chain [cytoplasm] + 0.284483 C18:0 chain [cytoplasm] + 0.282467 C18:1 chain [cytoplasm] | several | - | - | -
triglyceride (1-18:0, 2-16:1, 3-18:0) [endoplasmic reticulum membrane] SLIME rxn | triglyceride (1-18:0, 2-16:1, 3-18:0) [endoplasmic reticulum membrane] -> 0.861427 triglyceride backbone [endoplasmic reticulum membrane] + 0.254413 C16:1 chain [cytoplasm] + 0.568965 C18:0 chain [cytoplasm] | several | - | - | -
triglyceride (1-18:0, 2-18:1, 3-18:0) [endoplasmic reticulum membrane] SLIME rxn | triglyceride (1-18:0, 2-18:1, 3-18:0) [endoplasmic reticulum membrane] -> 0.889481 triglyceride backbone [endoplasmic reticulum membrane] + 0.568965 C18:0 chain [cytoplasm] + 0.282467 C18:1 chain [cytoplasm] | several | - | - | -
triglyceride (1-18:1, 2-16:1, 3-18:0) [endoplasmic reticulum membrane] SLIME rxn | triglyceride (1-18:1, 2-16:1, 3-18:0) [endoplasmic reticulum membrane] -> 0.859411 triglyceride backbone [endoplasmic reticulum membrane] + 0.254413 C16:1 chain [cytoplasm] + 0.284483 C18:0 chain [cytoplasm] + 0.282467 C18:1 chain [cytoplasm] | several | - | - | -
triglyceride (1-18:1, 2-18:1, 3-18:0) [endoplasmic reticulum membrane] SLIME rxn | triglyceride (1-18:1, 2-18:1, 3-18:0) [endoplasmic reticulum membrane] -> 0.887465 triglyceride backbone [endoplasmic reticulum membrane] + 0.284483 C18:0 chain [cytoplasm] + 0.564934 C18:1 chain [cytoplasm] | several | - | - | -
triglyceride (1-16:0, 2-16:1, 3-18:1) [endoplasmic reticulum membrane] SLIME rxn | triglyceride (1-16:0, 2-16:1, 3-18:1) [endoplasmic reticulum membrane] -> 0.831358 triglyceride backbone [endoplasmic reticulum membrane] + 0.256429 C16:0 chain [cytoplasm] + 0.254413 C16:1 chain [cytoplasm] + 0.282467 C18:1 chain [cytoplasm] | several | - | - | -
triglyceride (1-16:0, 2-18:1, 3-18:1) [endoplasmic reticulum membrane] SLIME rxn | triglyceride (1-16:0, 2-18:1, 3-18:1) [endoplasmic reticulum membrane] -> 0.859411 triglyceride backbone [endoplasmic reticulum membrane] + 0.256429 C16:0 chain [cytoplasm] + 0.564934 C18:1 chain [cytoplasm] | several | - | - | -
triglyceride (1-16:1, 2-16:1, 3-18:1) [endoplasmic reticulum membrane] SLIME rxn | triglyceride (1-16:1, 2-16:1, 3-18:1) [endoplasmic reticulum membrane] -> 0.829342 triglyceride backbone [endoplasmic reticulum membrane] + 0.508826 C16:1 chain [cytoplasm] + 0.282467 C18:1 chain [cytoplasm] | several | - | - | -
triglyceride (1-16:1, 2-18:1, 3-18:1) [endoplasmic reticulum membrane] SLIME rxn | triglyceride (1-16:1, 2-18:1, 3-18:1) [endoplasmic reticulum membrane] -> 0.857395 triglyceride backbone [endoplasmic reticulum membrane] + 0.254413 C16:1 chain [cytoplasm] + 0.564934 C18:1 chain [cytoplasm] | several | - | - | -
triglyceride (1-18:0, 2-16:1, 3-18:1) [endoplasmic reticulum membrane] SLIME rxn | triglyceride (1-18:0, 2-16:1, 3-18:1) [endoplasmic reticulum membrane] -> 0.859411 triglyceride backbone [endoplasmic reticulum membrane] + 0.254413 C16:1 chain [cytoplasm] + 0.284483 C18:0 chain [cytoplasm] + 0.282467 C18:1 chain [cytoplasm] | several | - | - | -
triglyceride (1-18:0, 2-18:1, 3-18:1) [endoplasmic reticulum membrane] SLIME rxn | triglyceride (1-18:0, 2-18:1, 3-18:1) [endoplasmic reticulum membrane] -> 0.887465 triglyceride backbone [endoplasmic reticulum membrane] + 0.284483 C18:0 chain [cytoplasm] + 0.564934 C18:1 chain [cytoplasm] | several | - | - | -
triglyceride (1-18:1, 2-16:1, 3-18:1) [endoplasmic reticulum membrane] SLIME rxn | triglyceride (1-18:1, 2-16:1, 3-18:1) [endoplasmic reticulum membrane] -> 0.857395 triglyceride backbone [endoplasmic reticulum membrane] + 0.254413 C16:1 chain [cytoplasm] + 0.564934 C18:1 chain [cytoplasm] | several | - | - | -
triglyceride (1-18:1, 2-18:1, 3-18:1) [endoplasmic reticulum membrane] SLIME rxn | triglyceride (1-18:1, 2-18:1, 3-18:1) [endoplasmic reticulum membrane] -> 0.885449 triglyceride backbone [endoplasmic reticulum membrane] + 0.8474 C18:1 chain [cytoplasm] | several | - | - | -
(1->3)-beta-D-glucan transport | (1->3)-beta-D-glucan [cell envelope] -> (1->3)-beta-D-glucan [cytoplasm] | several | - | - | -
(1->3)-beta-D-glucan transport (reversible) | (1->3)-beta-D-glucan [cytoplasm] -> (1->3)-beta-D-glucan [cell envelope] | several | - | - | -
1D-myo-inositol 1-phosphate transport | 1D-myo-inositol 1-phosphate [endoplasmic reticulum] -> 1D-myo-inositol 1-phosphate [cytoplasm] | several | - | - | -
1D-myo-inositol 1-phosphate transport (reversible) | 1D-myo-inositol 1-phosphate [cytoplasm] -> 1D-myo-inositol 1-phosphate [endoplasmic reticulum] | several | - | - | -
2-dehydro-3-deoxy-D-arabino-heptonate7-phohsphate transport | 7-phospho-2-dehydro-3-deoxy-D-arabino-heptonic acid [cytoplasm] -> 7-phospho-2-dehydro-3-deoxy-D-arabino-heptonic acid [mitochondrion] | several | - | - | -
2-dehydro-3-deoxy-D-arabino-heptonate7-phohsphate transport (reversible) | 7-phospho-2-dehydro-3-deoxy-D-arabino-heptonic acid [mitochondrion] -> 7-phospho-2-dehydro-3-deoxy-D-arabino-heptonic acid [cytoplasm] | several | - | - | -